S-adenosyl-L-methionine biosynthesis in Actinobacillus delphinicola

Class: Amino-acid biosynthesis. Proteins placed by automatic annotation (unreviewed entries).

Sub-pathway: S-adenosyl-L-methionine from L-methionine
Step 1 of 1: methionine adenosyltransferase (EC 2.5.1.6). Genes: metK (NCTC12871_01139, A0A448TUJ2)
  L-methionine + ATP + H2O = S-adenosyl-L-methionine + phosphate + diphosphate [RHEA:21080]
